Organism: Parahoeflea olei. Proteins placed by automatic annotation (unreviewed entries).

Member: trehalose-phosphatase (EC 3.1.3.12). Genes: AWJ14_10880 (A0A1C1Z185)
  alpha,alpha-trehalose 6-phosphate + H2O = alpha,alpha-trehalose + phosphate [RHEA:23420]
Other members. Genes: AWJ14_07410 (A0A1C1YV02)

Pathway: trehalose biosynthesis (glycan biosynthesis) in Parahoeflea olei.
